Exchange and demand reactions in Pseudomonas koreensis
Subsystem of KBase model GCF_001605965.1, a genome-scale metabolic model of Pseudomonas koreensis. It holds 129 reactions.

Boundary reactions, extracellular space, leaves the system: Gly-Gln; L-Serine; Amylotriose; BET; Gly-Cys; L-Aspartate; GABA; Cytosine; D-Mannitol; Ubiquinone-8; L-methionine R-oxide; Sulfoacetate; hexanesulfonate; Acetoacetate; Gly-Met; Taurine; Spermidine; Maltohexaose; L-Cysteate; gly-asp-L; Vitamin B12; N-Acetyl-D-glucosamine; Fumarate; D-Glucarate; Butyrate; Gly-Phe; Ornithine; Thyminose; Glycerol-3-phosphate; Isethionate; D-Methionine; Sorbitol; Hg2+; Sucrose; Maltose; Nitrite; MOPS; Ala-His; Uracil; Ursin; Cys-Gly; H2S2O3; L-Malate; L-Valine; Ala-Gln; Cd2+; Cbl; L-alanylglycine; Ala-Leu; L-Methionine S-oxide; L-Glutamate; GLUM; L-Histidine; L-Arabinose; Pb; L-Methionine; Arsenate; CO2; Succinate; Vitamin B12r; L-Arginine; Gly-Tyr; (R)-3-Hydroxybutanoate; ala-L-asp-L; Gly-Leu; methanesulfonate; ala-L-glu-L; L-Lysine; Nitrate; gly-glu-L; met-L-ala-L; Malonate; ocdca; D-Mucic acid; L-Tyrosine; Palmitate; L-Tryptophan; Xylose; D-Galactonate; Aminoethanol; L-Leucine; Ubiquinol-8; 4-Hydroxy-benzylalcohol; D-Ribose; Arsenite; gly-pro-L; Myristic acid; Glycerol; PPi; Putrescine; TRHL; L-Proline; ethanesulfonate; Salicin; L-Isoleucine; Dulcose; D-Mannose; L-Phenylalanine; L-Lactate; XAN; 2-Oxoglutarate; Nicotinamide ribonucleotide; HYXN; butanesulfonate; Choline; Urea; ala-L-Thr-L; gly-asn-L; D-Fructose.

Boundary reactions, extracellular space, both ways: Ca2+; O2; H+; Sulfate; Mn2+; Cl-; fe3; K+; Co2+; Phosphate; Cu2+; Zn2+; Mg; D-Glucose; NH3; Na+; H2O.

Boundary reactions, cytosol, leaves the system: Biomass; glycogen(n-1); S-Adenosyl-4-methylthio-2-oxobutanoate.